CDP-diacylglycerol biosynthesis in Salmonella bongori serovar 66:z41:- str. SA19983605

Class: Phospholipid metabolism. Proteins placed by automatic annotation (unreviewed entries).

Sub-pathway: CDP-diacylglycerol from sn-glycerol 3-phosphate
Step 1 of 3: glycerol-3-phosphate 1-O-acyltransferase (EC 2.3.1.15). Genes: plsB (LFZ56_20245, A0A248KDV9)
  sn-glycerol 3-phosphate + an acyl-CoA = a 1-acyl-sn-glycero-3-phosphate + CoA [RHEA:15325]
Step 2 of 3: 1-acylglycerol-3-phosphate O-acyltransferase (EC 2.3.1.51). Genes: LFZ56_03490 (A0A248K5N7)
  a 1-acyl-sn-glycero-3-phosphate + an acyl-CoA = a 1,2-diacyl-sn-glycero-3-phosphate + CoA [RHEA:19709]
Step 3 of 3: phosphatidate cytidylyltransferase (EC 2.7.7.41). Genes: LFZ56_10510 (A0A248K9A7), LFZ56_17315 (A0A248KC76)
  a 1,2-diacyl-sn-glycero-3-phosphate + CTP + H(+) = a CDP-1,2-diacyl-sn-glycerol + diphosphate [RHEA:16229]
